Pathway: Mycolic acid biosynthesis - Staphylococcus hyicus
KEGG pathway shu00074
Organism: Staphylococcus hyicus (Prokaryotes > Bacteria > Bacilli > Staphylococcus)
The steps and any description are KEGG's general ones. This genome's genes are matched to them by orthology.
Only part of this genome's gene assignments is listed here.
Class: Metabolism > Lipid metabolism

Reactions
- Malonyl-CoA + Acyl-carrier protein => Malonyl-[acyl-carrier protein]. Malonyl-CoA + Acyl-carrier protein <=> CoA + Malonyl-[acyl-carrier protein] (R01626, EC 2.3.1.39). Catalysed by [acyl-carrier-protein] S-malonyltransferase: fabD (SHYC_08265).
- Apo-[acyl-carrier protein] => Acyl-carrier protein. CoA + Apo-[acyl-carrier protein] <=> Adenosine 3',5'-bisphosphate + Acyl-carrier protein (R01625, EC 2.7.8.7). Catalysed by holo-[acyl-carrier protein] synthase: acpS (SHYC_03905).
